GDP-L-fucose biosynthesis via de novo pathway in Mesorhizobium waimense

Class: Nucleotide-sugar biosynthesis. Proteins placed by automatic annotation (unreviewed entries).

Sub-pathway: GDP-L-fucose from GDP-alpha-D-mannose
Step 2 of 2: GDP-L-fucose synthase (EC 1.1.1.271). Genes: fcl (D3227_14730, A0A3A5L1P7)
  GDP-beta-L-fucose + NADP(+) = GDP-4-dehydro-alpha-D-rhamnose + NADPH + H(+) [RHEA:18885]
